Organism: Citrus clementina
Source: MapMan bin assignment (PLAZA 5.0)

Genes assigned to this bin (1):
- LOC18034987 (protein RTF1 homolog)

MapMan bin: RNA biosynthesis > RNA polymerase II-dependent transcription > transcription elongation > PAF1C transcription initiation and elongation complex > component VIP5/RTF1
Identifier: 15.3.5.1.3
Parent bin: RNA biosynthesis > RNA polymerase II-dependent transcription > transcription elongation > PAF1C transcription initiation and elongation complex
